MapMan bin: Protein biosynthesis > ribosome biogenesis > large ribosomal subunit (LSU) > LSU processome
Species: Lotus japonicus
Database: MapMan bin assignment (PLAZA 5.0)
Identifier: 17.1.2.2
Parent bin: Protein biosynthesis > ribosome biogenesis > large ribosomal subunit (LSU)
Child terms with annotated genes: Protein biosynthesis > ribosome biogenesis > large ribosomal subunit (LSU) > LSU processome > pre-60S ribosomal subunit nuclear assembly (28); Protein biosynthesis > ribosome biogenesis > large ribosomal subunit (LSU) > LSU processome > pre-60S ribosomal subunit nuclear export (13); Protein biosynthesis > ribosome biogenesis > large ribosomal subunit (LSU) > LSU processome > 60S ribosomal subunit cytoplasmic maturation (11)

Protein biosynthesis > ribosome biogenesis > large ribosomal subunit (LSU) > LSU processome > pre-60S ribosomal subunit nuclear assembly (28):
- Lj1g0003126
- Lj1g0004747
- Lj1g0011333
- Lj1g0017236
- Lj1g0020744
- Lj1g0020880
- Lj2g0000039
- Lj2g0010803
- Lj2g0016184
- Lj3g0006890
- Lj3g0015386
- Lj3g0025959
- Lj3g0027269
- Lj4g0007507
- Lj4g0019515
- Lj4g0022393
- Lj4g0022659
- Lj5g0003167
- Lj5g0003294
- Lj5g0011990
- Lj5g0014115
- Lj5g0022697
- Lj6g0001374
- Lj6g0005217
- Lj6g0012707
- Lj6g0027575
- LjContig00272g0012452
- LjContig00357g0012394

Protein biosynthesis > ribosome biogenesis > large ribosomal subunit (LSU) > LSU processome > pre-60S ribosomal subunit nuclear export (13):
- Lj3g0022828
- Lj2g0026250
- Lj1g0019540
- Lj3g0018440
- Lj3g0006373
- Lj1g0014452
- Lj5g0001377
- Lj3g0023295
- Lj3g0005923
- Lj6g0011327
- Lj1g0015796
- Lj5g0026664
- Lj2g0017300

Protein biosynthesis > ribosome biogenesis > large ribosomal subunit (LSU) > LSU processome > 60S ribosomal subunit cytoplasmic maturation (11):
- Lj2g0006252
- Lj1g0010263
- Lj3g0025777
- Lj1g0018953
- Lj1g0017347
- Lj6g0020357
- Lj4g0011941
- Lj2g0010046
- Lj4g0018852
- Lj5g0027339
- Lj5g0015114
